Pathway: Folate biosynthesis - Lacticaseibacillus zeae
KEGG pathway lze00790
Organism: Lacticaseibacillus zeae (Prokaryotes > Bacteria > Bacilli > Lacticaseibacillus)
Derived from the reference map by orthology, which does not show that the pathway is active here.
Class: Metabolism > Metabolism of cofactors and vitamins

## Tetrahydrofolate biosynthesis, GTP => THF (module M00126, partly present)
Step 1: GTP => Formamidopyrimidine nucleoside triphosphate. GTP + H2O <=> Formamidopyrimidine nucleoside triphosphate (R00428, EC 3.5.4.16). Catalysed by GTP cyclohydrolase IA: folE (KG087_09105).
Step 2: Formamidopyrimidine nucleoside triphosphate => 2,5-Diaminopyrimidine nucleoside triphosphate. Formamidopyrimidine nucleoside triphosphate + H2O <=> 2,5-Diaminopyrimidine nucleoside triphosphate + Formate (R05046, EC 3.5.4.16). Catalysed by GTP cyclohydrolase IA: folE.
Step 3: 2,5-Diaminopyrimidine nucleoside triphosphate <=> 2,5-Diamino-6-(5'-triphosphoryl-3',4'-trihydroxy-2'-oxopentyl)-amino-4-oxopyrimidine (R05048, EC 3.5.4.16). Catalysed by GTP cyclohydrolase IA: folE.
Step 4: 2,5-Diamino-6-(5'-triphosphoryl-3',4'-trihydroxy-2'-oxopentyl)-amino-4-oxopyrimidine => 7,8-Dihydroneopterin 3'-triphosphate. 7,8-Dihydroneopterin 3'-triphosphate + H2O <=> 2,5-Diamino-6-(5'-triphosphoryl-3',4'-trihydroxy-2'-oxopentyl)-amino-4-oxopyrimidine (R04639, EC 3.5.4.16). Catalysed by GTP cyclohydrolase IA: folE.
Step 5: 7,8-Dihydroneopterin 3'-triphosphate => Dihydroneopterin phosphate. Reaction R04638. No gene is listed for this step.
Step 6: Dihydroneopterin phosphate => 7,8-Dihydroneopterin. Reaction R04621. No gene is listed for this step.
Step 7: 7,8-Dihydroneopterin => 6-(Hydroxymethyl)-7,8-dihydropterin. 7,8-Dihydroneopterin <=> Glycolaldehyde + 6-(Hydroxymethyl)-7,8-dihydropterin (R03504, EC 4.1.2.25). Catalysed by 7,8-dihydroneopterin aldolase/epimerase/oxygenase: folB (KG087_09115).
Step 8: 6-(Hydroxymethyl)-7,8-dihydropterin => 6-Hydroxymethyl-7,8-dihydropterin diphosphate. ATP + 6-(Hydroxymethyl)-7,8-dihydropterin <=> AMP + 6-Hydroxymethyl-7,8-dihydropterin diphosphate (R03503, EC 2.7.6.3). Catalysed by 2-amino-4-hydroxy-6-hydroxymethyldihydropteridine diphosphokinase: folK (KG087_09110).
Step 9: From the product of step 7: 6-(Hydroxymethyl)-7,8-dihydropterin => Dihydropteroate. 6-(Hydroxymethyl)-7,8-dihydropterin + 4-Aminobenzoate <=> Dihydropteroate + H2O (R03066, EC 2.5.1.15). Catalysed by dihydropteroate synthase: folP (KG087_09120).
Step 10: From the product of step 8: 6-Hydroxymethyl-7,8-dihydropterin diphosphate => Dihydropteroate. 6-Hydroxymethyl-7,8-dihydropterin diphosphate + 4-Aminobenzoate <=> Diphosphate + Dihydropteroate (R03067, EC 2.5.1.15). Catalysed by dihydropteroate synthase: folP.
Step 11: Dihydropteroate => Dihydrofolate. ATP + Dihydropteroate + L-Glutamate <=> ADP + Orthophosphate + Dihydrofolate (R02237, EC 6.3.2.12, 6.3.2.17). Catalysed by dihydrofolate synthase / folylpolyglutamate synthase: KG087_06040, KG087_09100.
Step 12: Dihydrofolate <=> Tetrahydrofolate. Tetrahydrofolate + NAD+ <=> Dihydrofolate + NADH + H+ (R00936, EC 1.5.1.3). Catalysed by dihydrofolate reductase: KG087_06670. Alternatively: Tetrahydrofolate + NADP+ <=> Dihydrofolate + NADPH + H+ (R00939, EC 1.5.1.3). Catalysed by dihydrofolate reductase: KG087_06670.

## Further reactions
* 7,8-Dihydroneopterin => 7,8-Dihydroxanthopterin. 7,8-Dihydroneopterin + Oxygen <=> 7,8-Dihydroxanthopterin + Formate + Glycolaldehyde (R11037, EC 1.13.11.81). Catalysed by 7,8-dihydroneopterin aldolase/epimerase/oxygenase: folB.
* 7,8-Dihydroneopterin <=> 7,8-Dihydromonapterin (R11073, EC 5.1.99.8). Catalysed by 7,8-dihydroneopterin aldolase/epimerase/oxygenase: folB.
* Dihydrofolate <=> Folate. Dihydrofolate + NAD+ <=> Folate + NADH + H+ (R02235, EC 1.5.1.3). Catalysed by dihydrofolate reductase: KG087_06670.
* Folate => Tetrahydrofolate. Tetrahydrofolate + 2 NAD+ <=> Folate + 2 NADH + 2 H+ (R00937, EC 1.5.1.3). Catalysed by dihydrofolate reductase: KG087_06670.
* Tetrahydrofolate <=> THF-L-glutamate. ATP + Tetrahydrofolate + L-Glutamate <=> ADP + Orthophosphate + THF-L-glutamate (R00942, EC 6.3.2.17). Catalysed by dihydrofolate synthase / folylpolyglutamate synthase: KG087_06040, KG087_09100.
* Folate => Tetrahydrofolate. Tetrahydrofolate + 2 NADP+ <=> Folate + 2 NADPH + 2 H+ (R00940, EC 1.5.1.3). Catalysed by dihydrofolate reductase: KG087_06670.
* Dihydrofolate <=> Folate. Dihydrofolate + NADP+ <=> Folate + NADPH + H+ (R02236, EC 1.5.1.3). Catalysed by dihydrofolate reductase: KG087_06670.
* 7,8-Dihydrobiopterin => Tetrahydrobiopterin. Tetrahydrobiopterin + NADP+ <=> 7,8-Dihydrobiopterin + NADPH + H+ (R11765, EC 1.5.1.3). Catalysed by dihydrofolate reductase: KG087_06670.
* THF-polyglutamate <=> THF-polyglutamate. ATP + THF-polyglutamate(n) + L-Glutamate <=> ADP + Orthophosphate + THF-polyglutamate(n+1) (R04241, EC 6.3.2.17). Catalysed by dihydrofolate synthase / folylpolyglutamate synthase: KG087_06040, KG087_09100.
